EMBL GEMs Jannaschia aquimarina GSW M26: Nucleotide Salvage Pathway
Organism: Jannaschia aquimarina GSW M26
89 reactions and 55 genes.
The model file names no subsystems; reactions are grouped by the subsystem or pathway that their identifiers have in BiGG, VMH, KEGG or MetaCyc, so a group may be only a fragment of its pathway.

1. 2',3'-cyclic-nucleotide phosphodiesterase (UMP) (periplasm), EC 3.1.4.16
   2',3'-Cyclic UMP + H2O → 3'-UMP + H+  (periplasm)
   Genes: WP_043917059.1

2. 3'-nucleotidase (UMP) (periplasm), EC 3.1.3.6
   3'-UMP + H2O → Phosphate + Uridine  (periplasm)
   Genes: WP_043917059.1

3. 2',3'-cyclic-nucleotide phosphodiesterase (CMP) (periplasm), EC 3.1.4.16
   2',3'-Cyclic CMP + H2O → 3'-cmp + H+  (periplasm)
   Genes: WP_043917059.1

4. 3'-nucleotidase (CMP) (periplasm), EC 3.1.3.6
   3'-cmp + H2O → Cytidine + Phosphate  (periplasm)
   Genes: WP_043917059.1

5. 2',3'-cyclic-nucleotide phosphodiesterase (AMP) (periplasm), EC 3.1.4.16
   2',3'-Cyclic AMP + H2O → 3'-AMP + H+  (periplasm)
   Genes: WP_043917059.1

6. 3'-nucleotidase (AMP) (periplasm), EC 3.1.3.6
   3'-AMP + H2O → Adenosine + Phosphate  (periplasm)
   Genes: WP_043917059.1

7. 2',3'-cyclic-nucleotide phosphodiesterase (GMP) (periplasm), EC 3.1.4.16
   2',3'-Cyclic GMP + H2O → 3'-GMP + H+  (periplasm)
   Genes: WP_043917059.1

8. 3'-nucleotidase (GMP) (periplasm), EC 3.1.3.6
   3'-GMP + H2O → Guanosine + Phosphate  (periplasm)
   Genes: WP_043917059.1

9. Adenylate kinase, EC 2.7.4.3
   AMP + ATP ⇌ 2 ADP  (cytosol)
   Genes: WP_043920322.1 or WP_043920686.1

10. Adentylate kinase (GTP), EC 2.7.4.4
   AMP + GTP ⇌ ADP + GDP  (cytosol)
   Genes: WP_043920322.1

11. Adenylate cyclase, EC 4.6.1.1
   ATP → CAMP + Diphosphate  (cytosol)
   Genes: WP_052500899.1 or WP_084629765.1

12. 3',5'-cyclic-nucleotide phosphodiesterase, EC 3.1.4.53
   CAMP + H2O → AMP + H+  (cytosol)
   Genes: WP_043917967.1 or WP_043920118.1

13. AMP nucleosidase, EC 3.2.2.4
   AMP + H2O → Adenine + Alpha-D-Ribose 5-phosphate  (cytosol)
   Genes: WP_043918294.1

14. Adenine deaminase, EC 3.5.4.2
   Adenine + H+ + H2O → Hypoxanthine + Ammonium  (cytosol)
   Genes: WP_043918295.1

15. Hypoxanthine dehydrogenase, EC 1.17.1.4
   H2O + Hypoxanthine + Nicotinamide adenine dinucleotide → H+ + Nicotinamide adenine dinucleotide - reduced + Xanthine  (cytosol)
   Genes: WP_043917052.1 or WP_043917749.1 or WP_043918800.1 or WP_084629337.1 or (WP_043917227.1 and WP_043917228.1) or (WP_043916878.1 and WP_043920649.1 and WP_084629193.1)

16. Purine-nucleoside phosphorylase (Xanthosine), EC 2.4.2.1
   Phosphate + Xanthosine ⇌ Alpha-D-Ribose 1-phosphate + Xanthine  (cytosol)
   Genes: WP_043917395.1

17. Purine-nucleoside phosphorylase (Adenosine), EC 2.4.2.1
   Adenosine + Phosphate ⇌ Adenine + Alpha-D-Ribose 1-phosphate  (cytosol)
   Genes: WP_043917395.1

18. Adenine phosphoribosyltransferase, EC 2.4.2.8
   Adenine + 5-Phospho-alpha-D-ribose 1-diphosphate → AMP + Diphosphate  (cytosol)
   Genes: WP_043920803.1

19. Purine-nucleoside phosphorylase (Deoxyadenosine), EC 2.4.2.1
   Deoxyadenosine + Phosphate ⇌ 2-Deoxy-D-ribose 1-phosphate + Adenine  (cytosol)
   Genes: WP_043917395.1

20. Deoxyuridine phosphorylase, EC 2.4.2.4
   Deoxyuridine + Phosphate ⇌ 2-Deoxy-D-ribose 1-phosphate + Uracil  (cytosol)
   Genes: WP_043916937.1 or WP_043917395.1

21. Purine-nucleoside phosphorylase (Deoxyguanosine), EC 2.4.2.4
   Deoxyguanosine + Phosphate ⇌ 2-Deoxy-D-ribose 1-phosphate + Guanine  (cytosol)
   Genes: WP_043917395.1

22. Purine-nucleoside phosphorylase (Deoxyinosine), EC 2.4.2.4
   Deoxyinosine + Phosphate ⇌ 2-Deoxy-D-ribose 1-phosphate + Hypoxanthine  (cytosol)
   Genes: WP_043917395.1

23. Thymidine phosphorylase, EC 2.4.2.4
   Phosphate + Thymidine ⇌ 2-Deoxy-D-ribose 1-phosphate + Thymine  (cytosol)
   Genes: WP_043916937.1

24. Hypoxanthine phosphoribosyltransferase (Hypoxanthine), EC 2.4.2.8
   Hypoxanthine + 5-Phospho-alpha-D-ribose 1-diphosphate → IMP + Diphosphate  (cytosol)
   Genes: WP_043919263.1

25. Purine-nucleoside phosphorylase (Inosine), EC 2.4.2.15
   Inosine + Phosphate ⇌ Hypoxanthine + Alpha-D-Ribose 1-phosphate  (cytosol)
   Genes: WP_043917395.1

26. Purine-nucleoside phosphorylase (Guanosine), EC 2.4.2.15
   Guanosine + Phosphate ⇌ Guanine + Alpha-D-Ribose 1-phosphate  (cytosol)
   Genes: WP_043917395.1

27. Guanine deaminase, EC 3.5.4.3
   Guanine + H+ + H2O → Ammonium + Xanthine  (cytosol)
   Genes: WP_043917353.1

28. Xanthine dehydrogenase, EC 1.17.1.4
   H2O + Nicotinamide adenine dinucleotide + Xanthine → H+ + Nicotinamide adenine dinucleotide - reduced + Urate  (cytosol)
   Genes: WP_043917052.1 or WP_043917749.1 or WP_043918800.1 or WP_084629337.1 or (WP_043917227.1 and WP_043917228.1) or (WP_043916878.1 and WP_043920649.1 and WP_084629193.1)

29. Xanthine phosphoribosyltransferase, EC 2.4.2.8
   5-Phospho-alpha-D-ribose 1-diphosphate + Xanthine → Diphosphate + Xanthosine 5'-phosphate  (cytosol)
   Genes: WP_043919263.1

30. 5'-nucleotidase (XMP), EC 3.1.3.5
   H2O + Xanthosine 5'-phosphate → Phosphate + Xanthosine  (cytosol)
   Genes: WP_043917059.1

31. Xanthosine hydrolase, EC 3.2.2.1
   H2O + Xanthosine → D-Ribose + Xanthine  (cytosol)
   Genes: WP_043918971.1

32. Guanine phosphoribosyltransferase, EC 2.4.2.8
   Guanine + 5-Phospho-alpha-D-ribose 1-diphosphate → GMP + Diphosphate  (cytosol)
   Genes: WP_043919263.1

33. Guanylate kinase (GMP:ATP), EC 2.7.4.8
   ATP + GMP ⇌ ADP + GDP  (cytosol)
   Genes: WP_043917316.1

34. 5'-nucleotidase (GMP), EC 3.1.3.5
   GMP + H2O → Guanosine + Phosphate  (cytosol)
   Genes: WP_043917059.1

35. Uracil phosphoribosyltransferase, EC 2.4.2.9
   5-Phospho-alpha-D-ribose 1-diphosphate + Uracil → Diphosphate + UMP  (cytosol)
   Genes: WP_043916940.1

36. 5'-nucleotidase (UMP), EC 3.1.3.5
   H2O + UMP → Phosphate + Uridine  (cytosol)
   Genes: WP_043917059.1 or WP_043917689.1

37. UMP kinase, EC 2.7.4.4
   ATP + UMP ⇌ ADP + UDP  (cytosol)
   Genes: WP_043919056.1 or WP_043920614.1

38. ATP amine hydrolysis (spontaneous), EC 3.5.4.18
   ATP + H+ + H2O → ITP + Ammonium  (cytosol)
   Genes: none (spontaneous)

39. Adentylate kinase (ITP)
   AMP + ITP ⇌ ADP + IDP  (cytosol)
   Genes: WP_043920322.1

40. Nucleoside triphosphate pyrophosphorylase (itp), EC 3.6.1.8
   H2O + ITP → H+ + IMP + Diphosphate  (cytosol)
   Genes: WP_043920060.1

41. Cytosine deaminase, EC 3.5.4.1
   Cytosine + H+ + H2O → Ammonium + Uracil  (cytosol)
   Genes: WP_043919953.1 or WP_043919958.1 or WP_084629322.1

42. Cytidylate kinase (CMP), EC 2.7.4.25
   ATP + CMP ⇌ ADP + CDP  (cytosol)
   Genes: WP_043919056.1 or WP_043920614.1

43. Nucleoside-diphosphate kinase (ATP:CDP), EC 2.7.4.6
   ATP + CDP ⇌ ADP + CTP  (cytosol)
   Genes: WP_043917298.1

44. Nucleoside triphosphate pyrophosphorylase (ctp), EC 3.6.1.8
   CTP + H2O → CMP + H+ + Diphosphate  (cytosol)
   Genes: WP_043918972.1 or WP_043919930.1

45. Ribonucleoside-diphosphate reductase (CDP), EC 1.17.4.1
   CDP + Reduced thioredoxin → DCDP + H2O + Oxidized thioredoxin  (cytosol)
   Genes: WP_043919270.1 or WP_043919658.1 or WP_043920754.1

46. Cytidylate kinase (dCMP), EC 2.7.4.25
   ATP + DCMP ⇌ ADP + DCDP  (cytosol)
   Genes: WP_043919056.1 or WP_043920614.1

47. Nucleoside-diphosphate kinase (ATP:dCDP), EC 2.7.4.6
   ATP + DCDP ⇌ ADP + DCTP  (cytosol)
   Genes: WP_043917298.1

48. Nucleoside triphosphate pyrophosphorylase (dctp), EC 3.6.1.65
   DCTP + H2O → DCMP + H+ + Diphosphate  (cytosol)
   Genes: WP_043918972.1 or WP_043919930.1

49. 5'-nucleotidase (dCMP), EC 3.1.3.89
   DCMP + H2O → Deoxycytidine + Phosphate  (cytosol)
   Genes: WP_043917059.1

50. Deoxycytidine deaminase, EC 3.5.4.5
   Deoxycytidine + H+ + H2O → Deoxyuridine + Ammonium  (cytosol)
   Genes: WP_084629208.1

51. Deoxyuridine kinase (ATP:Deoxyuridine), EC 2.7.1.21
   ATP + Deoxyuridine → ADP + DUMP + H+  (cytosol)
   Genes: WP_043917532.1

52. 5'-nucleotidase (dUMP), EC 3.1.3.89
   DUMP + H2O → Deoxyuridine + Phosphate  (cytosol)
   Genes: WP_043917059.1 or WP_043917689.1

53. Uridylate kinase (dUMP), EC 2.7.4.9
   ATP + DUMP ⇌ ADP + DUDP  (cytosol)
   Genes: WP_043919056.1

54. Nucleoside-diphosphate kinase (ATP:dUDP), EC 2.7.4.6
   ATP + DUDP ⇌ ADP + DUTP  (cytosol)
   Genes: WP_043917298.1

55. DUTP diphosphatase, EC 3.6.1.23
   DUTP + H2O → DUMP + H+ + Diphosphate  (cytosol)
   Genes: WP_043920439.1

56. Diguanylate cyclase
   2 GTP → 2 Diphosphate + Cyclic diguanosine monophosphate  (cytosol)
   Genes: WP_043916927.1 or WP_043918051.1 or WP_043918247.1 or WP_043919215.1 or WP_043920021.1 or WP_052500880.1 or WP_052500915.1 or WP_052500928.1

57. GTP amine hydrolysis (spontaneous)
   GTP + H+ + H2O → Ammonium + XTP  (cytosol)
   Genes: none (spontaneous)

58. Nucleoside triphosphate pyrophosphorylase (xtp), EC 3.6.1.66
   H2O + XTP → H+ + Diphosphate + Xanthosine 5'-phosphate  (cytosol)
   Genes: WP_043920060.1

59. Linear diguanylate phosphodiesterase
   H2O + 5-Phosphoguanylyl(3->5)guanosine → 2 GMP + H+  (cytosol)

60. Nucleoside-diphosphate kinase (ATP:GDP), EC 2.7.4.6
   ATP + GDP ⇌ ADP + GTP  (cytosol)
   Genes: WP_043917298.1

61. Nucleoside-diphosphate kinase (ATP:UDP), EC 2.7.4.6
   ATP + UDP ⇌ ADP + UTP  (cytosol)
   Genes: WP_043917298.1

62. Nucleoside triphosphate pyrophosphorylase (utp), EC 3.6.1.8
   H2O + UTP → H+ + Diphosphate + UMP  (cytosol)
   Genes: WP_043918972.1

63. Nicotinate-nucleotide adenylyltransferase, EC 2.7.7.18
   ATP + H+ + Nicotinate D-ribonucleotide ⇌ Deamino-NAD+ + Diphosphate  (cytosol)
   Genes: WP_043920779.1

64. 5'-nucleotidase (CMP), EC 3.1.3.91
   CMP + H2O → Cytidine + Phosphate  (cytosol)
   Genes: WP_043917059.1

65. Cytidine deaminase, EC 3.5.4.5
   Cytidine + H+ + H2O → Ammonium + Uridine  (cytosol)
   Genes: WP_084629208.1

66. 5'-nucleotidase (AMP), EC 3.1.3.5
   AMP + H2O → Adenosine + Phosphate  (cytosol)
   Genes: WP_043917059.1

67. Adenosine deaminase, EC 3.5.4.4
   Adenosine + H+ + H2O → Inosine + Ammonium  (cytosol)
   Genes: WP_043916939.1

68. Inosine hydrolase, EC 3.2.2.8
   H2O + Inosine → Hypoxanthine + D-Ribose  (cytosol)
   Genes: WP_043918971.1

69. Adenosine kinase, EC 2.7.1.74
   Adenosine + ATP → ADP + AMP + H+  (cytosol)
   Genes: WP_043920322.1

70. Nucleoside triphosphate pyrophosphorylase (gtp), EC 3.6.1.8
   GTP + H2O → GMP + H+ + Diphosphate  (cytosol)
   Genes: WP_043918972.1 or WP_043919930.1

71. Nucleoside triphosphate pyrophosphorylase (atp), EC 3.6.1.8
   ATP + H2O → AMP + H+ + Diphosphate  (cytosol)
   Genes: WP_043918972.1

72. Ribonucleoside-diphosphate reductase (ADP), EC 1.17.4.1
   ADP + Reduced thioredoxin → DADP + H2O + Oxidized thioredoxin  (cytosol)
   Genes: WP_043919270.1 or WP_043919658.1 or WP_043920754.1

73. Deoxyadenylate kinase, EC 2.7.4.3
   ATP + DAMP ⇌ ADP + DADP  (cytosol)
   Genes: WP_043918047.1 or WP_043920322.1

74. Nucleoside-diphosphate kinase (ATP:dADP), EC 2.7.4.6
   ATP + DADP ⇌ ADP + DATP  (cytosol)
   Genes: WP_043917298.1

75. Nucleoside triphosphate pyrophosphorylase (datp), EC 3.6.1.19
   DATP + H2O → DAMP + H+ + Diphosphate  (cytosol)
   Genes: WP_043918972.1

76. 5'-nucleotidase (dAMP), EC 3.1.3.89
   DAMP + H2O → Deoxyadenosine + Phosphate  (cytosol)
   Genes: WP_043917059.1

77. Deoxyadenosine deaminase, EC 3.5.4.4
   Deoxyadenosine + H+ + H2O → Deoxyinosine + Ammonium  (cytosol)
   Genes: WP_043916939.1

78. Ribonucleoside-diphosphate reductase (GDP), EC 1.17.4.1
   GDP + Reduced thioredoxin → DGDP + H2O + Oxidized thioredoxin  (cytosol)
   Genes: WP_043919270.1 or WP_043919658.1 or WP_043920754.1

79. Deoxyguanylate kinase (dGMP:ATP), EC 2.7.4.8
   ATP + DGMP ⇌ ADP + DGDP  (cytosol)
   Genes: WP_043917316.1

80. Nucleoside-diphosphate kinase (ATP:dGDP), EC 2.7.4.6
   ATP + DGDP ⇌ ADP + DGTP  (cytosol)
   Genes: WP_043917298.1

81. Nucleoside triphosphate pyrophosphorylase (dgtp), EC 3.6.1.19
   DGTP + H2O → DGMP + H+ + Diphosphate  (cytosol)
   Genes: WP_043918972.1 or WP_043919930.1

82. 5'-nucleotidase (dGMP), EC 3.1.3.89
   DGMP + H2O → Deoxyguanosine + Phosphate  (cytosol)
   Genes: WP_043917059.1

83. Nucleoside triphosphate tripolyhydrolase, EC 3.1.5.1
   DGTP + H2O → Deoxyguanosine + Inorganic triphosphate  (cytosol)
   Genes: WP_043917882.1

84. Ribonucleoside-diphosphate reductase (UDP), EC 1.17.4.1
   Reduced thioredoxin + UDP → DUDP + H2O + Oxidized thioredoxin  (cytosol)
   Genes: WP_043919270.1 or WP_043919658.1 or WP_043920754.1

85. DTMP kinase, EC 2.7.4.9
   ATP + DTMP ⇌ ADP + DTDP  (cytosol)
   Genes: WP_043917323.1

86. Nucleoside-diphosphate kinase (ATP:dTDP), EC 2.7.4.6
   ATP + DTDP ⇌ ADP + DTTP  (cytosol)
   Genes: WP_043917298.1

87. Nucleoside triphosphate pyrophosphorylase (dttp), EC 3.6.1.19
   DTTP + H2O → DTMP + H+ + Diphosphate  (cytosol)
   Genes: WP_043918972.1

88. 5'-nucleotidase (dTMP), EC 3.1.3.89
   DTMP + H2O → Phosphate + Thymidine  (cytosol)
   Genes: WP_043917059.1 or WP_043917689.1

89. Thymidine kinase (ATP:thymidine), EC 2.7.1.21
   ATP + Thymidine → ADP + DTMP + H+  (cytosol)
   Genes: WP_043917532.1